Organism: Pseudoalteromonas ulvae. Proteins placed by automatic annotation (unreviewed entries).

Member: 3-deoxy-8-phosphooctulonate synthase (EC 2.5.1.55). Genes: kdsA (B1199_04660, A0A244CV94)
  D-arabinose 5-phosphate + phosphoenolpyruvate + H2O = 3-deoxy-alpha-D-manno-2-octulosonate-8-phosphate + phosphate [RHEA:14053]
Member: Kdo2-lipid IVA acyltransferase (EC 2.3.1.241). Genes: lpxL (B1199_01925, A0A244CTY4)
  an alpha-Kdo-(2->4)-alpha-Kdo-(2->6)-lipid IVA + a fatty acyl-[ACP] = an alpha-Kdo-(2->4)-alpha-Kdo-(2->6)-(acyl)-lipid IVA + holo-[ACP] [RHEA:69396]

Pathway: lipopolysaccharide biosynthesis (bacterial outer membrane biogenesis) in Pseudoalteromonas ulvae.
